Organism: Volvox reticuliferus. Proteins placed by automatic annotation (unreviewed entries).

Sub-pathway: protein N(6)-(lipoyl)lysine from octanoyl-[acyl-carrier-protein]
Step 2 of 2: lipoyl synthase (EC 2.8.1.8). Genes: Vretifemale_9293 (A0A8J4CCB2), LIP1P (Vretifemale_554, A0A8J4FBR7)
  [[Fe-S] cluster scaffold protein carrying a second [4Fe-4S](2+) cluster] + N(6)-octanoyl-L-lysyl-[protein] + 2 oxidized [2Fe-2S]-[ferredoxin] + 2 S-adenosyl-L-methionine + 4 H(+) = [[Fe-S] cluster scaffold protein] + N(6)-[(R)-dihydrolipoyl]-L-lysyl-[protein] + 4 Fe(3+) + 2 hydrogen sulfide + 2 5'-deoxyadenosine + 2 L-methionine + 2 reduced [2Fe-2S]-[ferredoxin] [RHEA:16585]

Not placed at a step:
Other members. Genes: Vretifemale_14220 (A0A8J4CNG0), Vretifemale_14636 (A0A8J4CPD2)

Pathway: protein lipoylation via endogenous pathway (protein modification) in Volvox reticuliferus.
